Organism: Carica papaya
Source: MapMan bin assignment (PLAZA 5.0)

Sliding clamp protein (1):
Cpa.g.sc112.81

PCNA sliding clamp loader complex (3):
Cpa.g.sc103.53, Cpa.g.sc161.34, Cpa.g.sc74.70

MapMan bin: Cell cycle organisation > DNA replication > elongation > DNA-tracking platform
Identifier: 13.2.3.4
Parent bin: Cell cycle organisation > DNA replication > elongation
Child terms with annotated genes: Cell cycle organisation > DNA replication > elongation > DNA-tracking platform > sliding clamp protein (PCNA) (1); Cell cycle organisation > DNA replication > elongation > DNA-tracking platform > PCNA sliding clamp loader complex (3)
